Agmatine biosynthesis in Pseudomonas simiae

Class: Amine and polyamine biosynthesis. Proteins placed by automatic annotation (unreviewed entries).

Sub-pathway: agmatine from L-arginine
Step 1 of 1: arginine decarboxylase (EC 4.1.1.19). Genes: speA (PS417_03005, A0A1N7TUL5)
  L-arginine + H(+) = agmatine + CO2 [RHEA:17641]
